# Porphyrin metabolism - Strix uralensis (Ural owl)
KEGG pathway sura00860
Organism: Strix uralensis (Ural owl) (Eukaryotes > Animals > Birds > Strigiformes)
Genes are placed on KEGG's reference pathway by orthology. The organism may not use every step.
Only part of this genome's gene assignments is listed here.
Class: Metabolism > Metabolism of cofactors and vitamins

Heme biosynthesis, animals and fungi, glycine => heme (module M00868, complete in this genome):
Step 1: Glycine => 5-Aminolevulinate. Succinyl-CoA + Glycine <=> 5-Aminolevulinate + CoA + CO2 (R00830, EC 2.3.1.37). Catalysed by 5-aminolevulinate synthase: ALAS1 (141947856).
Step 2: 5-Aminolevulinate => Porphobilinogen. 2 5-Aminolevulinate <=> Porphobilinogen + 2 H2O (R00036, EC 4.2.1.24). Catalysed by porphobilinogen synthase: ALAD (141953002).
Step 3: Porphobilinogen => Hydroxymethylbilane. 4 Porphobilinogen + H2O <=> Hydroxymethylbilane + 4 Ammonia (R00084, EC 2.5.1.61). Catalysed by hydroxymethylbilane synthase: HMBS (141954894).
Step 4: Hydroxymethylbilane => Uroporphyrinogen III. Hydroxymethylbilane <=> Uroporphyrinogen III + H2O (R03165, EC 4.2.1.75). Catalysed by uroporphyrinogen-III synthase: UROS (141946168).
Step 5: Uroporphyrinogen III => Coproporphyrinogen III. Uroporphyrinogen III <=> Coproporphyrinogen III + 4 CO2 (R03197, EC 4.1.1.37). Catalysed by uroporphyrinogen decarboxylase: UROD (141946440).
Step 6: Coproporphyrinogen III => Protoporphyrinogen IX. Coproporphyrinogen III + Oxygen <=> Protoporphyrinogen IX + 2 CO2 + 2 H2O (R03220, EC 1.3.3.3). Catalysed by coproporphyrinogen III oxidase: CPOX (141935699).
Step 7: Protoporphyrinogen IX => Protoporphyrin. Reaction R03222.
Step 8: Protoporphyrin => Heme. Protoporphyrin + Fe2+ <=> Heme + 2 H+ (R00310, EC 4.98.1.1). Catalysed by protoporphyrin/coproporphyrin ferrochelatase: FECH (141938161).

Further reactions:
L-Glutamate => L-Glutamyl-tRNA(Glu). tRNA(Glu) + L-Glutamate + ATP <=> L-Glutamyl-tRNA(Glu) + Diphosphate + AMP (R05578, EC 6.1.1.17). Catalysed by glutamyl-tRNA synthetase: EARS2 (141950648); bifunctional glutamyl/prolyl-tRNA synthetase: EPRS1 (141941289).
Cob(II)yrinate a,c diamide => Adenosyl cobyrinate a,c diamide. 2 ATP + 2 Cob(II)yrinate a,c diamide + [Reduced NADPH---hemoprotein reductase] <=> 2 Triphosphate + 2 Adenosyl cobyrinate a,c diamide + [Oxidized NADPH---hemoprotein reductase] (R12184, EC 2.5.1.17). Catalysed by cob(I)alamin adenosyltransferase: MMAB (141951261).
Coproporphyrin III => Fe-coproporphyrin III. Fe-coproporphyrin III + 2 H+ <=> Coproporphyrin III + Fe2+ (R11329, EC 4.99.1.9). Catalysed by protoporphyrin/coproporphyrin ferrochelatase: FECH.
Cob(I)yrinate a,c diamide => Adenosyl cobyrinate a,c diamide. Cob(I)yrinate a,c diamide + ATP <=> Adenosyl cobyrinate a,c diamide + Triphosphate (R05220, EC 2.5.1.17). Catalysed by cob(I)alamin adenosyltransferase: MMAB.
Uroporphyrinogen I => Coproporphyrinogen I. Uroporphyrinogen I <=> Coproporphyrinogen I + 4 CO2 (R04972, EC 4.1.1.37). Catalysed by uroporphyrinogen decarboxylase: UROD.
Heme <=> Biliverdin + Fe2+. Heme + 3 [Reduced NADPH---hemoprotein reductase] + 3 Oxygen <=> Biliverdin + CO + Fe2+ + 3 [Oxidized NADPH---hemoprotein reductase] + 3 H2O (R00311, EC 1.14.14.18). Catalysed by heme oxygenase 1: HMOX1 (141944561).
Fe2+ => Fe3+. Oxygen + 4 Fe2+ + 4 H+ <=> 4 Fe3+ + 2 H2O (R00078, EC 1.16.3.1). Catalysed by ferritin heavy chain: FTH1 (141950033); ceruloplasmin: CP (141947322); hephaestin: HEPHL1 (141940270), HEPH (141949504); frataxin: FXN (141938378).
Biliverdin => Bilirubin. Bilirubin + NAD+ <=> Biliverdin + NADH + H+ (R02391, EC 1.3.1.24). Catalysed by biliverdin reductase: BLVRA (141952959).
Bilirubin => Bilirubin beta-diglucuronide. 2 UDP-glucuronate + Bilirubin <=> 2 UDP + Bilirubin beta-diglucuronide (R02389, EC 2.4.1.17). Catalysed by glucuronosyltransferase: 141942873.
Bilirubin beta-diglucuronide => D-Urobilinogen. Bilirubin beta-diglucuronide + 2 H2O + 3 Reduced acceptor <=> D-Urobilinogen + 2 D-Glucuronate + 3 Acceptor (R04979, EC 3.2.1.31). Catalysed by beta-glucuronidase: GUSB (141952635).
Biliverdin => Bilirubin. Bilirubin + NADP+ <=> Biliverdin + NADPH + H+ (R02393, EC 1.3.1.24). Catalysed by biliverdin reductase: BLVRA.
Heme => Cytochrome c. Cytochrome c <=> Apocytochrome c + Heme (R02480, EC 4.4.1.17). Catalysed by cytochrome c heme-lyase: HCCS (141946563).
Heme => Heme O. Heme + H2O + trans,trans-Farnesyl diphosphate <=> Heme O + Diphosphate (R07411, EC 2.5.1.141). Catalysed by heme o synthase: COX10 (141952097).
Cob(I)alamin => Cobamide coenzyme. ATP + Cob(I)alamin <=> Triphosphate + Cobamide coenzyme (R01492, EC 2.5.1.17). Catalysed by cob(I)alamin adenosyltransferase: MMAB.
Cobinamide => Adenosyl cobinamide. ATP + Cobinamide <=> Triphosphate + Adenosyl cobinamide (R07268, EC 2.5.1.17). Catalysed by cob(I)alamin adenosyltransferase: MMAB.

Modules complete in this genome:
Heme biosynthesis, animals and fungi, glycine => heme (M00868)
